Organism: Pseudomonas flexibilis. Proteins placed by automatic annotation (unreviewed entries).

Sub-pathway: L-glutamate 5-semialdehyde from L-glutamate
Step 1 of 2: glutamate 5-kinase (EC 2.7.2.11). Genes: proB (PT85_10235, A0A0B3BPM7)
  L-glutamate + ATP = L-glutamyl 5-phosphate + ADP [RHEA:14877]
Step 2 of 2: glutamate-5-semialdehyde dehydrogenase (EC 1.2.1.41). Genes: proA (PT85_09800, A0A0B3BJ32)
  L-glutamate 5-semialdehyde + phosphate + NADP(+) = L-glutamyl 5-phosphate + NADPH + H(+) [RHEA:19541]

Sub-pathway: L-proline from L-glutamate 5-semialdehyde
Step 1 of 1: pyrroline-5-carboxylate reductase (EC 1.5.1.2). Genes: proC (PT85_11375, A0A0B2D8Q6)
  L-proline + NAD(+) = (S)-1-pyrroline-5-carboxylate + NADH + 2 H(+) [RHEA:14105]
  L-proline + NADP(+) = (S)-1-pyrroline-5-carboxylate + NADPH + 2 H(+) [RHEA:14109]

Pathway: L-proline biosynthesis (amino-acid biosynthesis) in Pseudomonas flexibilis.
